Pathway: Aminoacyl-tRNA biosynthesis - Usitatibacter palustris
KEGG pathway upl00970
Organism: Usitatibacter palustris (Prokaryotes > Bacteria > Betaproteobacteria > Usitatibacter)
Projected from a reference pathway through KEGG orthologs, so not all of it need apply to this organism.
Class: Genetic Information Processing > Translation

Reactions:
* L-Tyrosine => L-Tyrosyl-tRNA(Tyr). ATP + L-Tyrosine + tRNA(Tyr) <=> AMP + Diphosphate + L-Tyrosyl-tRNA(Tyr) (R02918, EC 6.1.1.1). Catalysed by tyrosyl-tRNA synthetase: tyrS (DSM104440_00494).
* L-Alanine => L-Alanyl-tRNA. ATP + L-Alanine + tRNA(Ala) <=> AMP + Diphosphate + L-Alanyl-tRNA (R03038, EC 6.1.1.7). Catalysed by alanyl-tRNA synthetase: alaS (DSM104440_01359).
* L-Arginine => L-Arginyl-tRNA(Arg). ATP + L-Arginine + tRNA(Arg) <=> AMP + Diphosphate + L-Arginyl-tRNA(Arg) (R03646, EC 6.1.1.19). Catalysed by arginyl-tRNA synthetase: argS (DSM104440_03765).
* L-Asparagine => L-Asparaginyl-tRNA(Asn). ATP + L-Asparagine + tRNA(Asn) <=> AMP + Diphosphate + L-Asparaginyl-tRNA(Asn) (R03648, EC 6.1.1.22). Catalysed by asparaginyl-tRNA synthetase: asnS (DSM104440_02683).
* L-Asparaginyl-tRNA(Asn) => L-Aspartyl-tRNA(Asn). L-Asparaginyl-tRNA(Asn) + L-Glutamate + Orthophosphate + ADP <=> L-Aspartyl-tRNA(Asn) + L-Glutamine + ATP + H2O (R04212, EC 6.3.5.6). Catalysed by aspartyl-tRNA(Asn)/glutamyl-tRNA(Gln) amidotransferase subunit A: gatA_2 (DSM104440_03672); aspartyl-tRNA(Asn)/glutamyl-tRNA(Gln) amidotransferase subunit B: gatB (DSM104440_03671); aspartyl-tRNA(Asn)/glutamyl-tRNA(Gln) amidotransferase subunit C: gatC (DSM104440_03673).
* L-Cysteine => L-Cysteinyl-tRNA(Cys). ATP + L-Cysteine + tRNA(Cys) <=> AMP + Diphosphate + L-Cysteinyl-tRNA(Cys) (R03650, EC 6.1.1.16). Catalysed by cysteinyl-tRNA synthetase: cysS (DSM104440_01502).
* L-Glutamine => Glutaminyl-tRNA. ATP + L-Glutamine + tRNA(Gln) <=> AMP + Diphosphate + Glutaminyl-tRNA (R03652, EC 6.1.1.18). Catalysed by glutaminyl-tRNA synthetase: glnS (DSM104440_00595).
* Glutaminyl-tRNA => L-Glutamyl-tRNA(Gln). Glutaminyl-tRNA + L-Glutamate + Orthophosphate + ADP <=> L-Glutamyl-tRNA(Gln) + L-Glutamine + ATP + H2O (R03905, EC 6.3.5.7). Catalysed by aspartyl-tRNA(Asn)/glutamyl-tRNA(Gln) amidotransferase subunit A: gatA_2; aspartyl-tRNA(Asn)/glutamyl-tRNA(Gln) amidotransferase subunit B: gatB; aspartyl-tRNA(Asn)/glutamyl-tRNA(Gln) amidotransferase subunit C: gatC.
* Glycine => Glycyl-tRNA(Gly). ATP + Glycine + tRNA(Gly) <=> AMP + Diphosphate + Glycyl-tRNA(Gly) (R03654, EC 6.1.1.14). Catalysed by glycyl-tRNA synthetase alpha chain: glyQ (DSM104440_00459); glycyl-tRNA synthetase beta chain: glyS (DSM104440_00460).
* L-Histidine => L-Histidyl-tRNA(His). ATP + L-Histidine + tRNA(His) <=> AMP + Diphosphate + L-Histidyl-tRNA(His) (R03655, EC 6.1.1.21). Catalysed by histidyl-tRNA synthetase: hisS (DSM104440_02528).
* L-Isoleucine => L-Isoleucyl-tRNA(Ile). ATP + L-Isoleucine + tRNA(Ile) <=> AMP + Diphosphate + L-Isoleucyl-tRNA(Ile) (R03656, EC 6.1.1.5). Catalysed by isoleucyl-tRNA synthetase: ileS (DSM104440_03245).
* L-Leucine => L-Leucyl-tRNA. ATP + L-Leucine + tRNA(Leu) <=> AMP + Diphosphate + L-Leucyl-tRNA (R03657, EC 6.1.1.4). Catalysed by leucyl-tRNA synthetase: leuS (DSM104440_00164).
* L-Lysine => L-Lysyl-tRNA. ATP + L-Lysine + tRNA(Lys) <=> AMP + Diphosphate + L-Lysyl-tRNA (R03658, EC 6.1.1.6). Catalysed by lysyl-tRNA synthetase, class II: lysS (DSM104440_02295).
* L-Methionine => L-Methionyl-tRNA. ATP + L-Methionine + tRNA(Met) <=> AMP + Diphosphate + L-Methionyl-tRNA (R03659, EC 6.1.1.10). Catalysed by methionyl-tRNA synthetase: metG (DSM104440_01314).
* L-Methionyl-tRNA + 10-Formyltetrahydrofolate <=> Tetrahydrofolate + N-Formylmethionyl-tRNA (R03940, EC 2.1.2.9). Catalysed by methionyl-tRNA formyltransferase: fmt_1 (DSM104440_00008), fmt_2 (DSM104440_03062).
* L-Phenylalanine => L-Phenylalanyl-tRNA(Phe). ATP + L-Phenylalanine + tRNA(Phe) <=> AMP + Diphosphate + L-Phenylalanyl-tRNA(Phe) (R03660, EC 6.1.1.20). Catalysed by phenylalanyl-tRNA synthetase alpha chain: pheS (DSM104440_02245); phenylalanyl-tRNA synthetase beta chain: pheT (DSM104440_02244).
* L-Proline => L-Prolyl-tRNA(Pro). ATP + L-Proline + tRNA(Pro) <=> AMP + Diphosphate + L-Prolyl-tRNA(Pro) (R03661, EC 6.1.1.15). Catalysed by prolyl-tRNA synthetase: proS (DSM104440_02788).
* L-Serine => L-Seryl-tRNA(Ser). ATP + L-Serine + tRNA(Ser) <=> AMP + Diphosphate + L-Seryl-tRNA(Ser) (R03662, EC 6.1.1.11). Catalysed by seryl-tRNA synthetase: serS (DSM104440_02326).
* L-Threonine => L-Threonyl-tRNA(Thr). ATP + L-Threonine + tRNA(Thr) <=> AMP + Diphosphate + L-Threonyl-tRNA(Thr) (R03663, EC 6.1.1.3). Catalysed by threonyl-tRNA synthetase: thrS (DSM104440_02249).
* L-Tryptophan => L-Tryptophanyl-tRNA(Trp). ATP + L-Tryptophan + tRNA(Trp) <=> AMP + Diphosphate + L-Tryptophanyl-tRNA(Trp) (R03664, EC 6.1.1.2). Catalysed by tryptophanyl-tRNA synthetase: trpS (DSM104440_00897).
* L-Valine => L-Valyl-tRNA(Val). ATP + L-Valine + tRNA(Val) <=> AMP + Diphosphate + L-Valyl-tRNA(Val) (R03665, EC 6.1.1.9). Catalysed by valyl-tRNA synthetase: valS (DSM104440_01389).
* L-Aspartate => L-Aspartyl-tRNA(Asp). tRNA(Asp) + L-Aspartate + ATP <=> L-Aspartyl-tRNA(Asp) + Diphosphate + AMP (R05577, EC 6.1.1.12). Catalysed by aspartyl-tRNA synthetase: aspS (DSM104440_03139).
* L-Glutamate => L-Glutamyl-tRNA(Glu). tRNA(Glu) + L-Glutamate + ATP <=> L-Glutamyl-tRNA(Glu) + Diphosphate + AMP (R05578, EC 6.1.1.17). Catalysed by glutamyl-tRNA synthetase: gltX (DSM104440_01631).
* L-Serine => L-Seryl-tRNA(Sec). ATP + L-Serine + tRNA(Sec) <=> AMP + Diphosphate + L-Seryl-tRNA(Sec) (R08218, EC 6.1.1.11). Catalysed by seryl-tRNA synthetase: serS.

Other genes on the map:
* DSM104440_00233: tRNA-Ala [K14218]
* DSM104440_00497: tRNA-Ala [K14218]
* DSM104440_01414: tRNA-Ala [K14218]
* DSM104440_01632: tRNA-Ala [K14218]
* DSM104440_01104: tRNA-Arg [K14219]
* DSM104440_01289: tRNA-Arg [K14219]
* DSM104440_01655: tRNA-Arg [K14219]
* DSM104440_03752: tRNA-Arg [K14219]
* DSM104440_01911: tRNA-Asn [K14220]
* DSM104440_02471: tRNA-Asp [K14221]
* DSM104440_02112: tRNA-Cys [K14222]
* DSM104440_00424: tRNA-Gln [K14223]
* DSM104440_01633: tRNA-Glu [K14224]
* DSM104440_00078: tRNA-Gly [K14225]
* DSM104440_02114: tRNA-Gly [K14225]
* DSM104440_03191: tRNA-Gly [K14225]
* DSM104440_01290: tRNA-His [K14226]
* DSM104440_00496: tRNA-Ile [K14227]
* DSM104440_01413: tRNA-Ile [K14227]
* DSM104440_00851: tRNA-Leu [K14228]
* DSM104440_02477: tRNA-Leu [K14228]
* DSM104440_02516: tRNA-Leu [K14228]
* DSM104440_02914: tRNA-Leu [K14228]
* DSM104440_01273: tRNA-Lys [K14229]
* DSM104440_01274: tRNA-Lys [K14229]
* DSM104440_00433: tRNA-Met [K14230]
* DSM104440_00703: tRNA-Met [K14230]
* DSM104440_01411: tRNA-Met [K14230]
* DSM104440_03494: tRNA-Phe [K14231]
* DSM104440_01288: tRNA-Pro [K14232]
* DSM104440_02241: tRNA-Pro [K14232]
* DSM104440_02776: tRNA-Pro [K14232]
* DSM104440_01092: tRNA-Ser [K14233]
* DSM104440_01098: tRNA-Ser [K14233]
* DSM104440_01394: tRNA-Ser [K14233]
* DSM104440_01663: tRNA-Ser [K14233]
* DSM104440_03190: tRNA-Thr [K14234]
* DSM104440_03193: tRNA-Thr [K14234]
* DSM104440_03255: tRNA-Thr [K14234]
* DSM104440_03188: tRNA-Trp [K14235]
* DSM104440_03192: tRNA-Tyr [K14236]
* DSM104440_01630: tRNA-Val [K14237]
* DSM104440_02265: tRNA-Val [K14237]
* DSM104440_02472: tRNA-Val [K14237]
